Cell cycle organisation > germline development
Cucumis sativus L., MapMan bin assignment (PLAZA 5.0)

Identifier: 13.7
Parent bin: Cell cycle organisation
Child terms with annotated genes: Cell cycle organisation > germline development > male germ cell division (5); Cell cycle organisation > germline development > gamete fusion (5); Cell cycle organisation > germline development > central cell fertilization (1); Cell cycle organisation > germline development > embryogenesis (6)

Cell cycle organisation > germline development > male germ cell division (5):
CsaV3_6G010150, CsaV3_7G001810, CsaV3_6G008660, CsaV3_4G004130, CsaV3_3G002680

Cell cycle organisation > germline development > gamete fusion (5):
CsaV3_1G028660, CsaV3_6G002570, CsaV3_5G003200, CsaV3_6G005210, CsaV3_1G013940

Cell cycle organisation > germline development > central cell fertilization (1):
- CsaV3_2G010300

Cell cycle organisation > germline development > embryogenesis (6):
CsaV3_3G002830, CsaV3_3G038260, CsaV3_6G015100, CsaV3_4G000640, CsaV3_1G043600, CsaV3_3G017990
